A KEGG organism pathway
Organism: Sulfitobacter rhodophyticola (Prokaryotes > Bacteria > Alphaproteobacteria > Sulfitobacter)
Genes are placed on KEGG's reference pathway by orthology. The organism may not use every step.
Only part of this genome's gene assignments is listed here.

[Reactions]
  Links (R)-2,3-Dihydroxypropane-1-sulfonate and (2R)-3-Sulfolactate. (R)-2,3-Dihydroxypropane-1-sulfonate + 2 NAD+ + H2O <=> (2R)-3-Sulfolactate + 2 NADH + 2 H+ (R09545, EC 1.1.1.308). Catalysed by sulfopropanediol 3-dehydrogenase: hisD (AB4X18_04210).
  (2R)-3-Sulfolactate <=> 3-Sulfopyruvate. (2R)-3-Sulfolactate + NAD+ <=> 3-Sulfopyruvate + NADH + H+ (R07136, EC 1.1.1.37). Catalysed by malate dehydrogenase: mdh (AB4X18_10325).

This pathway is Sulfoquinovose metabolism - Sulfitobacter rhodophyticola.
KEGG pathway srhd00566
